S-adenosyl-L-methionine biosynthesis in Pseudomonas meliae

Class: Amino-acid biosynthesis. Proteins placed by automatic annotation (unreviewed entries).

Sub-pathway: S-adenosyl-L-methionine from L-methionine
Step 1 of 1: methionine adenosyltransferase (EC 2.5.1.6). Genes: metK (ALO64_01072, A0A0P9U6L0)
  L-methionine + ATP + H2O = S-adenosyl-L-methionine + phosphate + diphosphate [RHEA:21080]
